One subsystem of AGORA2 Desulfovibrio legallii KHC7, a genome-scale metabolic model of Desulfovibrio legallii KHC7, version 2.01: 3 reactions and 3 genes.

1. Guanine Phosphoribosyltransferase, EC 2.4.2.22, 2.4.2.7, 2.4.2.8
   Guanine + 5-Phospho-alpha-D-ribose 1-diphosphate -> GMP + Diphosphate  (cytosol)
   Genes: BLS55_RS07155

2. Hypoxanthine Phosphoribosyltransferase (Hypoxanthine), EC 2.4.2.8
   Hypoxanthine + 5-Phospho-alpha-D-ribose 1-diphosphate -> IMP + Diphosphate  (cytosol)
   Genes: BLS55_RS07155

3. uracil phosphoribosyltransferase, EC 2.4.2.9
   5-Phospho-alpha-D-ribose 1-diphosphate + uracil -> Diphosphate + UMP  (cytosol)
   Genes: BLS55_RS07500 and (BLS55_RS07500 or BLS55_RS02155)

Subsystem: Nucleotide salvage pathway